A KEGG organism pathway
Organism: Staphylococcus equorum (Prokaryotes > Bacteria > Bacilli > Staphylococcus)
Genes are placed on KEGG's reference pathway by orthology. The organism may not use every step.
Only part of this genome's gene assignments is listed here.

[Genes]
  SE1039_18870: DNA-directed RNA polymerase subunit alpha [K03040; EC 2.7.7.6]
  SE1039_02980: DNA-directed RNA polymerase subunit beta [K03043; EC 2.7.7.6]
  SE1039_02990: DNA-directed RNA polymerase subunit beta' [K03046; EC 2.7.7.6]
  SE1039_18170: DNA-directed RNA polymerase subunit delta [K03048]
  SE1039_09580: DNA-directed RNA polymerase subunit omega [K03060; EC 2.7.7.6]

This pathway is RNA polymerase - Staphylococcus equorum.
KEGG pathway seqo03020
Class: Genetic Information Processing > Transcription
